Nutrient uptake > metal homeostasis > iron > regulation
Solanum lycopersicum, MapMan bin assignment (PLAZA 5.0)

Identifier: 25.4.2.1
Parent bin: Nutrient uptake > metal homeostasis > iron
Child terms with annotated genes: Nutrient uptake > metal homeostasis > iron > regulation > iron-binding sensor (HRZ/BRUTUS) (2); Nutrient uptake > metal homeostasis > iron > regulation > signal transduction factor (PRI1) (5); Nutrient uptake > metal homeostasis > iron > regulation > IRT1-ubiquitin ligase (IDF1) (1); Nutrient uptake > metal homeostasis > iron > regulation > iron homeostasis regulator (POPEYE) (2); Nutrient uptake > metal homeostasis > iron > regulation > iron uptake regulator (FIT) (1); Nutrient uptake > metal homeostasis > iron > regulation > bHLH-Ib-class iron/copper homeostasis regulator (3); Nutrient uptake > metal homeostasis > iron > regulation > bHLH-IVa-class iron homeostasis regulator (6)

Nutrient uptake > metal homeostasis > iron > regulation > iron-binding sensor (HRZ/BRUTUS) (2):
LOC101250214, LOC101263990

Nutrient uptake > metal homeostasis > iron > regulation > signal transduction factor (PRI1) (5):
LOC101247632, LOC101248331, LOC101259956, LOC101264073, LOC101265602

Nutrient uptake > metal homeostasis > iron > regulation > IRT1-ubiquitin ligase (IDF1) (1):
- Solyc07g006400.3

Nutrient uptake > metal homeostasis > iron > regulation > iron homeostasis regulator (POPEYE) (2):
- LOC101245633 (transcription factor bHLH47)
- LOC101258704 (transcription factor bHLH121)

Nutrient uptake > metal homeostasis > iron > regulation > iron uptake regulator (FIT) (1):
Solyc06g051550.4

Nutrient uptake > metal homeostasis > iron > regulation > bHLH-Ib-class iron/copper homeostasis regulator (3):
Solyc10g079650.2, Solyc10g079660.3, Solyc10g079680.3

Nutrient uptake > metal homeostasis > iron > regulation > bHLH-IVa-class iron homeostasis regulator (6):
LOC101246210 LOC101246501 LOC101246791 LOC112941643 LOC112941719 Solyc01g106460.4
